# External stimuli response > temperature > heat response > cytosolic chaperone (Hsp101)

Organism: Tarenaya hassleriana
Source: MapMan bin assignment (PLAZA 5.0)

Genes assigned to this bin (1):
- THA.LOC104812099

Identifier: 26.4.2.3
Parent bin: External stimuli response > temperature > heat response
